AGORA2 Acidaminococcus fermentans DSM 20731: Purine synthesis
Organism: Acidaminococcus fermentans DSM 20731
10 reactions and 9 genes.

1. adenylsuccinate lyase (ADSL1r), EC 4.3.2.2
   N6-(1,2-Dicarboxyethyl)-AMP <-> AMP + Fumarate  (cytosol)
   Genes: 591001.3.peg.46

2. adenylosuccinate lyase (ADSL2r), EC 4.3.2.2
   (S)-2-[5-Amino-1-(5-phospho-D-ribosyl)imidazole-4-carboxamido]succinate <-> 5-Amino-1-(5-Phospho-D-ribosyl)imidazole-4-carboxamide + Fumarate  (cytosol)
   Genes: 591001.3.peg.46

3. Phosphoribosylaminoimidazolecarboxamide Formyltransferase (AICART), EC 2.1.2.3
   10-Formyltetrahydrofolate + 5-Amino-1-(5-Phospho-D-ribosyl)imidazole-4-carboxamide <-> 5-Formamido-1-(5-phospho-D-ribosyl)imidazole-4-carboxamide + 5,6,7,8-Tetrahydrofolate  (cytosol)
   Genes: 591001.3.1318_12.peg

4. IMP Cyclohydrolase (IMPC), EC 2.1.2.3, 3.5.4.10
   Water + IMP <-> 5-Formamido-1-(5-phospho-D-ribosyl)imidazole-4-carboxamide  (cytosol)
   Genes: 591001.3.1252.peg or 591001.3.1318_12.peg

5. Glutamine Phosphoribosyldiphosphate Amidotransferase (GLUPRT), EC 2.4.2.14
   L-glutamine + Water + 5-Phospho-alpha-D-ribose 1-diphosphate -> L-glutamate + Diphosphate + 5-Phospho-beta-D-ribosylamine  (cytosol)
   Genes: 591001.3.1255.peg

6. phosphoribosylglycinamide synthetase (PRAGS), EC 6.3.4.13
   ATP + Glycine + 5-Phospho-beta-D-ribosylamine -> ADP + N1-(5-Phospho-D-ribosyl)glycinamide + proton + hydrogenphosphate  (cytosol)
   Genes: 591001.3.1251.peg

7. phosphoribosylglycinamide formyltransferase, irreversible (GARFTi), EC 2.1.2.2
   10-Formyltetrahydrofolate + N1-(5-Phospho-D-ribosyl)glycinamide -> N2-Formyl-N1-(5-phospho-D-ribosyl)glycinamide + proton + 5,6,7,8-Tetrahydrofolate  (cytosol)
   Genes: 591001.3.1253_3.peg

8. Phosphoribosylformylglycinamidine Synthase (PRFGS), EC 6.3.5.3
   ATP + N2-Formyl-N1-(5-phospho-D-ribosyl)glycinamide + L-glutamine + Water -> ADP + 2-(Formamido)-N1-(5-phospho-D-ribosyl)acetamidine + L-glutamate + proton + hydrogenphosphate  (cytosol)
   Genes: 591001.3.932_5_6.peg or 591001.3.932_5_6.peg

9. phosphoribosylaminoimidazole synthase (PRAIS), EC 6.3.3.1
   ATP + 2-(Formamido)-N1-(5-phospho-D-ribosyl)acetamidine -> ADP + 5-amino-1-(5-phospho-D-ribosyl)imidazole + 2 proton + hydrogenphosphate  (cytosol)
   Genes: 591001.3.1254_8.peg

10. phosphoribosylaminoimidazolesuccinocarboxamide synthase (PRASCSi), EC 6.3.2.6
   5-amino-1-(5-phospho-D-ribosyl)imidazole-4-carboxylate + L-aspartate + ATP -> (S)-2-[5-Amino-1-(5-phospho-D-ribosyl)imidazole-4-carboxamido]succinate + ADP + proton + hydrogenphosphate  (cytosol)
   Genes: 591001.3.1467_10.peg